Organism: Alginatibacterium sediminis. Proteins placed by automatic annotation (unreviewed entries).

Sub-pathway: XMP from IMP
Step 1 of 1: IMP dehydrogenase (EC 1.1.1.205). Genes: guaB (DBZ36_14295, A0A420E821)
  IMP + NAD(+) + H2O = XMP + NADH + H(+) [RHEA:11708]

Pathway: XMP biosynthesis via de novo pathway (purine metabolism) in Alginatibacterium sediminis.
